# Terpenoid backbone biosynthesis - Pectobacterium carotovorum subsp. carotovorum PCC21
KEGG pathway pcc00900
Organism: Pectobacterium carotovorum subsp. carotovorum PCC21 (Prokaryotes > Bacteria > Enterobacteria > Pectobacterium)
Genes are placed on KEGG's reference pathway by orthology. The organism may not use every step.
Class: Metabolism > Metabolism of terpenoids and polyketides

Terpenoids, also known as isoprenoids, are a large class of natural products consisting of isoprene (C5) units. There are two biosynthetic pathways, the mevalonate pathway and the non-mevalonate pathway or the MEP/DOXP pathway, for the terpenoid building blocks: isopentenyl diphosphate (IPP) and dimethylallyl diphosphate (DMAPP). The action of prenyltransferases then generates higher-order building blocks: geranyl diphosphate (GPP), farsenyl diphosphate (FPP), and geranylgeranyl diphosphate (GGPP), which are the precursors of monoterpenoids (C10), sesquiterpenoids (C15), and diterpenoids (C20), respectively. Condensation of these building blocks gives rise to the precursors of sterols (C30) and carotenoids (C40). The MEP/DOXP pathway is absent in higher animals and fungi, but in green plants the MEP/DOXP and mevalonate pathways co-exist in separate cellular compartments. The MEP/DOXP pathway, operating in the plastids, is responsible for the formation of essential oil monoterpenes and linalyl acetate, some sesquiterpenes, diterpenes, and carotenoids and phytol. The mevalonate pathway, operating in the cytosol, gives rise to triterpenes, sterols, and most sesquiterpenes.

## C5 isoprenoid biosynthesis, non-mevalonate pathway (module M00096, complete in this genome)
1) D-Glyceraldehyde 3-phosphate + Pyruvate <=> 1-Deoxy-D-xylulose 5-phosphate. Pyruvate + D-Glyceraldehyde 3-phosphate <=> 1-Deoxy-D-xylulose 5-phosphate + CO2 (R05636, EC 2.2.1.7). Catalysed by 1-deoxy-D-xylulose-5-phosphate synthase: PCC21_010630.
2) 1-Deoxy-D-xylulose 5-phosphate => 2-C-Methyl-D-erythritol 4-phosphate. 2-C-Methyl-D-erythritol 4-phosphate + NADP+ <=> 1-Deoxy-D-xylulose 5-phosphate + NADPH + H+ (R05688, EC 1.1.1.267). Catalysed by 1-deoxy-D-xylulose-5-phosphate reductoisomerase: PCC21_009780.
3) 2-C-Methyl-D-erythritol 4-phosphate => 4-(Cytidine 5'-diphospho)-2-C-methyl-D-erythritol. 2-C-Methyl-D-erythritol 4-phosphate + CTP <=> 4-(Cytidine 5'-diphospho)-2-C-methyl-D-erythritol + Diphosphate (R05633, EC 2.7.7.60). Catalysed by 2-C-methyl-D-erythritol 4-phosphate cytidylyltransferase: PCC21_033540.
4) 4-(Cytidine 5'-diphospho)-2-C-methyl-D-erythritol => 2-Phospho-4-(cytidine 5'-diphospho)-2-C-methyl-D-erythritol. 4-(Cytidine 5'-diphospho)-2-C-methyl-D-erythritol + ATP <=> 2-Phospho-4-(cytidine 5'-diphospho)-2-C-methyl-D-erythritol + ADP (R05634, EC 2.7.1.148). Catalysed by 4-diphosphocytidyl-2-C-methyl-D-erythritol kinase: PCC21_021590.
5) 2-Phospho-4-(cytidine 5'-diphospho)-2-C-methyl-D-erythritol => 2-C-Methyl-D-erythritol 2,4-cyclodiphosphate. 2-Phospho-4-(cytidine 5'-diphospho)-2-C-methyl-D-erythritol <=> 2-C-Methyl-D-erythritol 2,4-cyclodiphosphate + CMP (R05637, EC 4.6.1.12). Catalysed by 2-C-methyl-D-erythritol 2,4-cyclodiphosphate synthase: PCC21_033530.
6) 2-C-Methyl-D-erythritol 2,4-cyclodiphosphate => 1-Hydroxy-2-methyl-2-butenyl 4-diphosphate. 2-C-Methyl-D-erythritol 2,4-cyclodiphosphate + 2 Reduced ferredoxin <=> 1-Hydroxy-2-methyl-2-butenyl 4-diphosphate + H2O + 2 Oxidized ferredoxin (R08689, EC 1.17.7.1). Catalysed by (E)-4-hydroxy-3-methylbut-2-enyl-diphosphate synthase: PCC21_030510. Alternatively: 1-Hydroxy-2-methyl-2-butenyl 4-diphosphate + H2O + Oxidized flavodoxin <=> 2-C-Methyl-D-erythritol 2,4-cyclodiphosphate + Reduced flavodoxin (R10859, EC 1.17.7.3). Catalysed by (E)-4-hydroxy-3-methylbut-2-enyl-diphosphate synthase: PCC21_030510.
7) 1-Hydroxy-2-methyl-2-butenyl 4-diphosphate => Isopentenyl diphosphate. 1-Hydroxy-2-methyl-2-butenyl 4-diphosphate + 2 Reduced ferredoxin + 2 H+ <=> Isopentenyl diphosphate + 2 Oxidized ferredoxin + H2O (R05884, EC 1.17.7.4). Catalysed by 4-hydroxy-3-methylbut-2-en-1-yl diphosphate reductase: PCC21_036460.
8) Isopentenyl diphosphate <=> Dimethylallyl diphosphate (R01123, EC 5.3.3.2). Catalysed by isopentenyl-diphosphate Delta-isomerase: PCC21_015700.

## C10-C20 isoprenoid biosynthesis, bacteria (module M00364, complete in this genome)
1) Dimethylallyl diphosphate + Isopentenyl diphosphate => Geranyl diphosphate. Dimethylallyl diphosphate + Isopentenyl diphosphate <=> Diphosphate + Geranyl diphosphate (R01658, EC 2.5.1.1). Catalysed by farnesyl diphosphate synthase: PCC21_010640.
2) Geranyl diphosphate + Isopentenyl diphosphate => trans,trans-Farnesyl diphosphate. Geranyl diphosphate + Isopentenyl diphosphate <=> Diphosphate + trans,trans-Farnesyl diphosphate (R02003, EC 2.5.1.10). Catalysed by farnesyl diphosphate synthase: PCC21_010640.
3) trans,trans-Farnesyl diphosphate + Isopentenyl diphosphate => Geranylgeranyl diphosphate. Reaction R02061. No gene is listed for this step.

## Further reactions
  trans-Anhydromevalonate 5-phosphate => Isopentenyl phosphate. trans-Anhydromevalonate 5-phosphate <=> Isopentenyl phosphate + CO2 (R12895, EC 4.1.1.126). Catalysed by flavin prenyltransferase: PCC21_028610.
  1-Hydroxy-2-methyl-2-butenyl 4-diphosphate => Dimethylallyl diphosphate. Dimethylallyl diphosphate + 2 Oxidized ferredoxin + H2O <=> 1-Hydroxy-2-methyl-2-butenyl 4-diphosphate + 2 Reduced ferredoxin + 2 H+ (R08210, EC 1.17.7.4). Catalysed by 4-hydroxy-3-methylbut-2-en-1-yl diphosphate reductase: PCC21_036460.
  trans,trans-Farnesyl diphosphate => di-trans,poly-cis-Undecaprenyl diphosphate. trans,trans-Farnesyl diphosphate + 8 Isopentenyl diphosphate <=> di-trans,poly-cis-Undecaprenyl diphosphate + 8 Diphosphate (R06447, EC 2.5.1.31). Catalysed by undecaprenyl diphosphate synthase: PCC21_009790.
  trans,trans-Farnesyl diphosphate => all-trans-Octaprenyl diphosphate. trans,trans-Farnesyl diphosphate + 5 Isopentenyl diphosphate <=> all-trans-Octaprenyl diphosphate + 5 Diphosphate (R09248, EC 2.5.1.90). Catalysed by octaprenyl-diphosphate synthase: PCC21_005830.

## Compounds on the reference map, across all species
Pyruvate; Acetyl-CoA; D-Glyceraldehyde 3-phosphate; Isopentenyl diphosphate; Dimethylallyl diphosphate; Acetoacetyl-CoA; Geranyl diphosphate; Geranylgeranyl diphosphate; (S)-3-Hydroxy-3-methylglutaryl-CoA; (R)-Mevalonate; trans,trans-Farnesyl diphosphate; (R)-5-Phosphomevalonate; (2E,6E)-Farnesol; (R)-5-Diphosphomevalonate; all-trans-Hexaprenyl diphosphate; cis-1,4-Polyisoprene; 2-trans,6-trans-Farnesal; all-trans-Nonaprenyl diphosphate; all-trans-Octaprenyl diphosphate; all-trans-Heptaprenyl diphosphate; all-trans-Pentaprenyl diphosphate; Protein C-terminal S-farnesyl-L-cysteine; di-trans,poly-cis-Undecaprenyl diphosphate; Protein C-terminal S-farnesyl-L-cysteine methyl ester; Phytyl diphosphate; ditrans,polycis-Polyprenyl diphosphate; Polyprenol; 2-C-Methyl-D-erythritol 4-phosphate; 4-(Cytidine 5'-diphospho)-2-C-methyl-D-erythritol; 2-Phospho-4-(cytidine 5'-diphospho)-2-C-methyl-D-erythritol; 1-Deoxy-D-xylulose 5-phosphate; 2-C-Methyl-D-erythritol 2,4-cyclodiphosphate; 1-Hydroxy-2-methyl-2-butenyl 4-diphosphate; Isoprene; 2-cis,6-trans-Farnesyl diphosphate; all-trans-Decaprenyl diphosphate; trans,octacis-Decaprenyl diphosphate; Farnesylcysteine; 2-cis,6-cis-Farnesyl diphosphate; tritrans,heptacis-Undecaprenyl diphosphate; trans,polycis-Polyprenyl diphosphate; S-Farnesyl protein; trans,trans-Farnesyl phosphate; Isopentenyl phosphate; (R)-Mevalonate 3-phosphate; (R)-Mevalonate 3,5-bisphosphate; trans-Anhydromevalonate 5-phosphate

## Modules complete in this genome
  C10-C20 isoprenoid biosynthesis, bacteria (M00364)
  C5 isoprenoid biosynthesis, non-mevalonate pathway (M00096)

## Related pathways
  Glycolysis / Gluconeogenesis; Ubiquinone and other terpenoid-quinone biosynthesis; Cysteine and methionine metabolism
